Organism: Zavarzinia aquatilis. Proteins placed by automatic annotation (unreviewed entries).

Member: glutathione gamma-glutamate hydrolase (EC 3.4.19.13); gamma-glutamyltransferase (EC 2.3.2.2). Genes: ggt (DKG74_05145, A0A317EEV9)
  an S-substituted glutathione + H2O = an S-substituted L-cysteinylglycine + L-glutamate [RHEA:59468]
  glutathione + H2O = L-cysteinylglycine + L-glutamate [RHEA:28807]
  an N-terminal (5-L-glutamyl)-[peptide] + an alpha-amino acid = 5-L-glutamyl amino acid + an N-terminal L-alpha-aminoacyl-[peptide] [RHEA:23904]

Pathway: glutathione metabolism (sulfur metabolism) in Zavarzinia aquatilis.
